Organism: Neiella litorisoli. Proteins placed by automatic annotation (unreviewed entries).

Member: UDP-N-acetylglucosamine diphosphorylase (EC 2.7.7.23); glucosamine-1-phosphate N-acetyltransferase (EC 2.3.1.157). Genes: glmU (IC617_01600, A0A8J6UI54)
  N-acetyl-alpha-D-glucosamine 1-phosphate + UTP + H(+) = UDP-N-acetyl-alpha-D-glucosamine + diphosphate [RHEA:13509]
  alpha-D-glucosamine 1-phosphate + acetyl-CoA = N-acetyl-alpha-D-glucosamine 1-phosphate + CoA + H(+) [RHEA:13725]
Member: UDP-3-O-(3-hydroxymyristoyl)glucosamine N-acyltransferase (EC 2.3.1.191). Genes: lpxD (IC617_07895, A0A8J6QRI1)
  a UDP-3-O-[(3R)-3-hydroxyacyl]-alpha-D-glucosamine + a (3R)-hydroxyacyl-[ACP] = a UDP-2-N,3-O-bis[(3R)-3-hydroxyacyl]-alpha-D-glucosamine + holo-[ACP] + H(+) [RHEA:53836]
Member: lipid-A-disaccharide synthase (EC 2.4.1.182). Genes: lpxB (IC617_07880, A0A8J6UFY7)
  a lipid X + a UDP-2-N,3-O-bis[(3R)-3-hydroxyacyl]-alpha-D-glucosamine = a lipid A disaccharide + UDP + H(+) [RHEA:67828]

Pathway: LPS lipid A biosynthesis (bacterial outer membrane biogenesis) in Neiella litorisoli.
